Organism: Brassica rapa
Source: MapMan bin assignment (PLAZA 5.0)

Genes assigned to this bin (1):
- BraA07t31682Z

MapMan bin: Protein homeostasis > ubiquitin-proteasome system > 26S proteasome > 19S regulatory particle > non-ATPase components > regulatory component RPN3
Identifier: 19.2.5.2.2.3
Parent bin: Protein homeostasis > ubiquitin-proteasome system > 26S proteasome > 19S regulatory particle > non-ATPase components
